A KEGG organism pathway
Organism: Carassius gibelio (silver crucian carp) (Eukaryotes > Animals > Fishes > Cypriniformes)
The steps and any description are KEGG's general ones. This genome's genes are matched to them by orthology.

[Genes]
- 127945122: DNA replication licensing factor mcm5 [K02209; EC 5.6.2.3]
- 127951828: DNA replication licensing factor mcm5-like [K02209; EC 5.6.2.3]
- 127971660: DNA replication licensing factor mcm7-B-like [K02210; EC 5.6.2.3]
- mcm7 (128027427): DNA replication licensing factor MCM7 [K02210; EC 5.6.2.3]
- 127946240: DNA replication licensing factor mcm4-A [K02212; EC 5.6.2.3]
- 128012878: DNA replication licensing factor mcm4-A-like [K02212; EC 5.6.2.3]
- pola1 (128013212): DNA polymerase alpha subunit A [K02320; EC 2.7.7.7]
- pole (127957707): DNA polymerase epsilon catalytic subunit A [K02324; EC 2.7.7.7]
- pole2 (127933187): DNA polymerase epsilon subunit 2 [K02325; EC 2.7.7.7]
- 127976097: DNA polymerase epsilon subunit 2-like [K02325; EC 2.7.7.7]
- pole3 (127958086): DNA polymerase epsilon subunit 3 [K02326; EC 2.7.7.7]
- 128006707: DNA polymerase epsilon subunit 3-like [K02326; EC 2.7.7.7]
- 127948092: DNA polymerase delta catalytic subunit-like [K02327; EC 2.7.7.7]
- 127952882: DNA polymerase delta catalytic subunit-like isoform X1 [K02327; EC 2.7.7.7]
- pold2 (127963446): DNA polymerase delta subunit 2 [K02328]
- 127942843: DNA replication licensing factor mcm2-like [K02540; EC 5.6.2.3]
- 127988138: DNA replication licensing factor mcm2 [K02540; EC 5.6.2.3]
- mcm3l (127938450): MCM3 minichromosome maintenance deficient 3 (S. cerevisiae), like [K02541; EC 5.6.2.3]
- 127938761: DNA replication licensing factor MCM3-like [K02541; EC 5.6.2.3]
- 127984533: DNA replication licensing factor MCM3-like [K02541; EC 5.6.2.3]
- mcm6l (127950484): MCM6 minichromosome maintenance deficient 6, like [K02542; EC 5.6.2.3]
- mcm6 (127960233): DNA replication licensing factor MCM6 [K02542; EC 5.6.2.3]
- 128015382: DNA replication licensing factor MCM6-like [K02542; EC 5.6.2.3]
- ssbp1 (127956619): single-stranded DNA-binding protein, mitochondrial [K03111]
- 127978527: single-stranded DNA-binding protein, mitochondrial-like isoform X1 [K03111]
- 127941603: DNA polymerase delta subunit 3-like isoform X1 [K03504]
- 127985933: DNA polymerase delta subunit 3-like [K03504]
- pold4 (127949206): DNA polymerase delta subunit 4 [K03505]
- 128017220: DNA polymerase delta subunit 4-like isoform X1 [K03505]
- pole4 (127968476): DNA polymerase epsilon subunit 4 [K03506; EC 2.7.7.7]
- 128022551: DNA polymerase epsilon subunit 4-like [K03506; EC 2.7.7.7]
- 127946346: flap endonuclease 1 [K04799; EC 3.1.-.-]
- zgc:110269 (127951106): probable flap endonuclease 1 homolog [K04799; EC 3.1.-.-]
- fen1 (128013222): flap endonuclease 1 [K04799; EC 3.1.-.-]
- 128027050: probable flap endonuclease 1 homolog isoform X1 [K04799; EC 3.1.-.-]
- 127966820: proliferating cell nuclear antigen-like [K04802]
- 128020938: proliferating cell nuclear antigen [K04802]
- rpa1 (127972694): replication protein A 70 kDa DNA-binding subunit [K07466]
- 128029183: replication protein A 70 kDa DNA-binding subunit [K07466]
- rpa2 (127974906): replication protein A 32 kDa subunit isoform X1 [K10739]
- 127934873: replication protein A 14 kDa subunit-like [K10740]
- rpa3 (127978646): replication protein A 14 kDa subunit [K10740]
- dna2 (127970322): DNA replication ATP-dependent helicase/nuclease Dna2 [K10742; EC 5.6.2.3, 3.1.-.-]
- rnaseh2a (127949032): ribonuclease H2 subunit A [K10743; EC 3.1.26.4]
- 127934752: DNA ligase 1-like [K10747; EC 6.5.1.1, 6.5.1.6, 6.5.1.7]
- lig1 (127951483): DNA ligase 1 [K10747; EC 6.5.1.1, 6.5.1.6, 6.5.1.7]
- 127949187: replication factor C subunit 1-like isoform X1 [K10754]
- 127956984: LOW QUALITY PROTEIN: replication factor C subunit 1-like [K10754]
- 127942333: replication factor C subunit 2-like [K10755]
- rfc4 (127967760): replication factor C subunit 4 [K10755]
- 127986603: replication factor C subunit 2-like [K10755]
- 127958425: replication factor C subunit 5-like isoform X1 [K10756]
- rfc3 (127966468): replication factor C subunit 3 [K10756]
- 128014022: replication factor C subunit 5-like [K10756]
- 128021062: replication factor C subunit 3 [K10756]

The pathway described above: DNA replication - Carassius gibelio (silver crucian carp)
KEGG pathway cgib03030
Class: Genetic Information Processing > Replication and repair
